Nitrospiraceae bacterium isolate NOB02 (Dengtongchu/Genome-metabolic-model): Nucleotides
Organism: Nitrospiraceae bacterium
5 reactions and 5 genes.
The model file names no subsystems; reactions are grouped by the subsystem or pathway that their identifiers have in BiGG, VMH, KEGG or MetaCyc, so a group may be only a fragment of its pathway.

1. Adenylate kinase (d form) (ADKd)
   DAMP + DATP <=> 2 DADP  (cytosol)
   Genes: MEX5281567_1

2. ADPglucose diphosphatase (ADPGLC), EC 3.6.1.13, 3.6.1.21, 3.6.1.9
   ADPglucose + H2O => AMP + D-Glucose 1-phosphate + 2 H+  (cytosol)

3. Adenylate kinase (CPK1)
   CMP + CTP <=> 2 CDP  (cytosol)

4. Nucleoside-diphosphate kinase (ATP dIDP) (NDPK10), EC 2.7.4.6
   ATP + DIDP; 2'-deoxyinosine-5'-diphosphate(3-) <=> ADP + DITP(4-)  (cytosol)
   Genes: MEX5282936_1

5. Sulfate adenylyltransferase (SADT), EC 2.7.7.4
   ATP + H+ + Sulfate => Adenosine 5'-phosphosulfate + Diphosphate  (cytosol)
   Genes: MEX5281001_1 or (MEX5281790_1 and MEX5281791_1)